Organism: Oropetium thomaeum
Source: OthomaeumCyc enzyme list, placed on PMN pathways by enzyme name (computationally predicted pathway/genome database)

Reaction steps:
1. GDP-α-D-mannose => GDP-4-dehydro-α-D-rhamnose + H2O (EC 4.2.1.47)
   enzyme: GDP-mannose 4,6-dehydratase, encoded by Oropetium_20150105_17072
2. GDP-4-dehydro-α-D-rhamnose => GDP-4-dehydro-6-deoxy-β-L-galactose (EC 5)
   enzyme: GDP-L-fucose synthase, encoded by Oropetium_20150105_15731, Oropetium_20150105_15732
3. GDP-4-dehydro-6-deoxy-β-L-galactose + NADPH + H+ => GDP-β-L-fucose + NADP+ (EC 1)
   enzyme: GDP-L-fucose synthase, encoded by Oropetium_20150105_15731, Oropetium_20150105_15732

Genes (3): Oropetium_20150105_17072, Oropetium_20150105_15731, Oropetium_20150105_15732

Pathway name: GDP-L-fucose biosynthesis I (from GDP-D-mannose)

Identifier: PWY-66
Synonyms: GDP-L-fucose biosynthesis I (de novo synthesis)
Pathway class: GDP-sugar Biosynthesis
Linked pathways: GDP-α-D-mannose -> GDP-mannose biosynthesis; GDP-α-D-mannose -> GDP-mannose biosynthesis
Evidence in the reference record: experimental

Summary (from the reference record of this pathway):
General Information: L-Fucose is an important monosaccharide found in a diverse array of organisms. It is a carbohydrate component of bacterial lipopolysaccharides, mammalian and plant glycoproteins (such as the human antigenic glycoproteins or glycolipids of erythrocyte membranes) and various plant cell wall polysaccharides. It is found in xyloglucans and rhamnogalacturonans I and II. Fucosylation is performed by fucosyltransferases which require the activated form GDP-L-fucose (GDP-Fuc) as the donor substrate. The formation of UDP-Fuc occurs via two routes: a) a de novo synthesis route from GDP-D-mannose (this pathway), and b) a salvage pathway leading to the formation of UDP-Fuc from free L-fucose (GDP-L-fucose biosynthesis II (from L-fucose)). Key Notes on the Enzymes: The de novo synthesis of GDP-Fuc from GDP-D-mannose (GDP-Man) comprises three catalytic steps, a 4,6-dehydration, a 3,5-epimerization, and a 4-reduction. The first reaction step is catalyzed by GDP-D-mannose-4,6-dehydratase which involved the formation of the intermediate GDP-4-keto-6-deoxy-D-mannose. In Arabidopsis, the MUR1 encodes a protein which was shown to possess this catalytic activity. In Arabidopsis, E.coli and humans, the second and third reactions steps have been shown to be catalyzed by a single bifunctional polypeptide: GDP-4-keto-6-deoxymannose-3,5-epimerase-4-reductase [PMID 12881408, 9525924, 8910301]. The coexpression of Arabidopsis thaliana MUR1 and GER1 (encoding for GDP-4-keto-6-deoxymannose-3,5-epimerase-4-reductase) genes in yeast cells led to the production of GDP-Fuc from GDP-Man [PMID 12881408].
